Organism: Brachypodium distachyon
Source: MapMan bin assignment (PLAZA 5.0)

Genes assigned to this bin (1):
- LOC100827681 (tRNA (carboxymethyluridine(34)-5-O)-methyltransferase)

MapMan bin: RNA processing > RNA modification > tRNA methylation > TRM9-TRM112 tRNA uridine-methyltransferase complex > component TRM9
Identifier: 16.5.7.4.1
Parent bin: RNA processing > RNA modification > tRNA methylation > TRM9-TRM112 tRNA uridine-methyltransferase complex
